Butanoate metabolism in Leptospira sp. mild_001
Subsystem of 2838238.5 (emmamglass/PATHGENN), a genome-scale metabolic model of Leptospira sp. mild_001. It holds 6 reactions and 3 genes.
The model file names no subsystems; reactions are grouped by the subsystem or pathway that their identifiers have in BiGG, VMH, KEGG or MetaCyc, so a group may be only a fragment of its pathway.
The model names genes by KEGG entries, such as tfr:BR63_10070. These are probably homologs, not this organism's own genes.

reaction | equation | compartment | EC | gene rule | PMID
RXN-8889 | 4-Hydroxybutanoate + Acetyl-CoA <=> 4-Hydroxybutyryl-CoA + Acetate | cytosol | 2.8.3.- | tfr:BR63_10070 | -
Acetoacetate:CoA ligase (AMP-forming) | Acetoacetate + ATP + CoA => Acetoacetyl-CoA + PPi + AMP + H+ | cytosol | 6.2.1.16 | lic:LIC_12516 | -
(S,S)-Butane-2,3-diol:NAD+ oxidoreductase | (S,S)-2,3-Butanediol + NAD <=> NADH + H+ + ACTN | cytosol | 1.1.1.76 | lis:LIL_12284 | -
Acetoin:NAD+ oxidoreductase | ACTN + NAD <=> DTYL + NADH + H+ | cytosol | 1.1.1.-, 1.1.1.304, 1.1.1.5 | lis:LIL_12284 | -
(R)-Acetoin:NAD+ oxidoreductase | (-)-acetoin + NAD <=> NADH + H+ + DTYL | cytosol | 1.1.1.303 | lis:LIL_12284 | -
(R,R)-Butane-2,3-diol:NAD+ oxidoreductase | BDOH + NAD <=> NADH + H+ + ACTN | cytosol | 1.1.1.4 | lis:LIL_12284 | -

Genes: tfr:BR63_10070, lic:LIC_12516, lis:LIL_12284